Terpenoid backbone biosynthesis - Nyctereutes procyonoides (raccoon dog)
KEGG pathway npo00900
Organism: Nyctereutes procyonoides (raccoon dog) (Eukaryotes > Animals > Mammals > Carnivora)
Projected from a reference pathway through KEGG orthologs, so not all of it need apply to this organism.
Class: Metabolism > Metabolism of terpenoids and polyketides

Terpenoids, also known as isoprenoids, are a large class of natural products consisting of isoprene (C5) units. There are two biosynthetic pathways, the mevalonate pathway and the non-mevalonate pathway or the MEP/DOXP pathway, for the terpenoid building blocks: isopentenyl diphosphate (IPP) and dimethylallyl diphosphate (DMAPP). The action of prenyltransferases then generates higher-order building blocks: geranyl diphosphate (GPP), farsenyl diphosphate (FPP), and geranylgeranyl diphosphate (GGPP), which are the precursors of monoterpenoids (C10), sesquiterpenoids (C15), and diterpenoids (C20), respectively. Condensation of these building blocks gives rise to the precursors of sterols (C30) and carotenoids (C40). The MEP/DOXP pathway is absent in higher animals and fungi, but in green plants the MEP/DOXP and mevalonate pathways co-exist in separate cellular compartments. The MEP/DOXP pathway, operating in the plastids, is responsible for the formation of essential oil monoterpenes and linalyl acetate, some sesquiterpenes, diterpenes, and carotenoids and phytol. The mevalonate pathway, operating in the cytosol, gives rise to triterpenes, sterols, and most sesquiterpenes.

[C5 isoprenoid biosynthesis, mevalonate pathway (module M00095, complete in this genome)]
Step 1: Acetyl-CoA <=> Acetoacetyl-CoA. 2 Acetyl-CoA <=> CoA + Acetoacetyl-CoA (R00238, EC 2.3.1.9). Catalysed by acetyl-CoA C-acetyltransferase: ACAT1 (129497870), ACAT2 (129499884).
Step 2: Acetoacetyl-CoA + Acetyl-CoA => (S)-3-Hydroxy-3-methylglutaryl-CoA. (S)-3-Hydroxy-3-methylglutaryl-CoA + CoA <=> Acetyl-CoA + H2O + Acetoacetyl-CoA (R01978, EC 2.3.3.10). Catalysed by hydroxymethylglutaryl-CoA synthase: 129501225, HMGCS2 (129501486), HMGCS1 (129509477).
Step 3: (S)-3-Hydroxy-3-methylglutaryl-CoA => (R)-Mevalonate. (R)-Mevalonate + CoA + 2 NADP+ <=> (S)-3-Hydroxy-3-methylglutaryl-CoA + 2 NADPH + 2 H+ (R02082, EC 1.1.1.34). Catalysed by hydroxymethylglutaryl-CoA reductase (NADPH): 129503361, 129507793, HMGCR (129521048).
Step 4: (R)-Mevalonate => (R)-5-Phosphomevalonate. ATP + (R)-Mevalonate <=> ADP + (R)-5-Phosphomevalonate (R02245, EC 2.7.1.36). Catalysed by mevalonate kinase: MVK (129507778).
Step 5: (R)-5-Phosphomevalonate => (R)-5-Diphosphomevalonate. ATP + (R)-5-Phosphomevalonate <=> ADP + (R)-5-Diphosphomevalonate (R03245, EC 2.7.4.2). Catalysed by phosphomevalonate kinase: PMVK (129508956).
Step 6: (R)-5-Diphosphomevalonate => Isopentenyl diphosphate. ATP + (R)-5-Diphosphomevalonate <=> ADP + Orthophosphate + Isopentenyl diphosphate + CO2 (R01121, EC 4.1.1.33). Catalysed by diphosphomevalonate decarboxylase: MVD (129497752).
Step 7: Isopentenyl diphosphate <=> Dimethylallyl diphosphate (R01123, EC 5.3.3.2). Catalysed by isopentenyl-diphosphate Delta-isomerase: IDI1 (129514285).

[C10-C20 isoprenoid biosynthesis, non-plant eukaryotes (module M00367, complete in this genome)]
Step 1: Dimethylallyl diphosphate + Isopentenyl diphosphate => Geranyl diphosphate. Dimethylallyl diphosphate + Isopentenyl diphosphate <=> Diphosphate + Geranyl diphosphate (R01658, EC 2.5.1.1). Catalysed by farnesyl diphosphate synthase: FDPS (129509059); geranylgeranyl diphosphate synthase, type III: GGPS1 (129499173).
Step 2: Geranyl diphosphate + Isopentenyl diphosphate => trans,trans-Farnesyl diphosphate. Geranyl diphosphate + Isopentenyl diphosphate <=> Diphosphate + trans,trans-Farnesyl diphosphate (R02003, EC 2.5.1.10). Catalysed by farnesyl diphosphate synthase: FDPS; geranylgeranyl diphosphate synthase, type III: GGPS1.
Step 3: trans,trans-Farnesyl diphosphate + Isopentenyl diphosphate => Geranylgeranyl diphosphate. trans,trans-Farnesyl diphosphate + Isopentenyl diphosphate <=> Diphosphate + Geranylgeranyl diphosphate (R02061, EC 2.5.1.29). Catalysed by geranylgeranyl diphosphate synthase, type III: GGPS1.

[Further reactions]
trans,trans-Farnesyl diphosphate => ditrans,polycis-Polyprenyl diphosphate. trans,trans-Farnesyl diphosphate + n Isopentenyl diphosphate <=> ditrans,polycis-Polyprenyl diphosphate + n Diphosphate (R05556, EC 2.5.1.87). Catalysed by ditrans,polycis-polyprenyl diphosphate synthase: DHDDS (129513783); dehydrodolichyl diphosphate syntase complex subunit NUS1: NUS1 (129500532).
trans,trans-Farnesyl diphosphate => all-trans-Decaprenyl diphosphate. trans,trans-Farnesyl diphosphate + 7 Isopentenyl diphosphate <=> all-trans-Decaprenyl diphosphate + 7 Diphosphate (R09249, EC 2.5.1.91). Catalysed by decaprenyl-diphosphate synthase subunit 1: PDSS1 (129513429); decaprenyl-diphosphate synthase subunit 2: PDSS2 (129513038).
trans,trans-Farnesyl diphosphate => S-Farnesyl protein. trans,trans-Farnesyl diphosphate + Protein-cysteine <=> S-Farnesyl protein + Diphosphate (R09844, EC 2.5.1.58). Catalysed by protein farnesyltransferase subunit beta: FNTB (129496114); protein farnesyltransferase/geranylgeranyltransferase type-1 subunit alpha: FNTA (129516145).
S-Farnesyl protein => Protein C-terminal S-farnesyl-L-cysteine. S-Farnesyl protein + H2O <=> Protein C-terminal S-farnesyl-L-cysteine + Peptide (R09845, EC 3.4.24.84). Catalysed by STE24 endopeptidase: ZMPSTE24 (129520735); intramembrane prenyl-peptidase: RCE1 (129503068).
Protein C-terminal S-farnesyl-L-cysteine => Protein C-terminal S-farnesyl-L-cysteine methyl ester. S-Adenosyl-L-methionine + Protein C-terminal S-farnesyl-L-cysteine <=> S-Adenosyl-L-homocysteine + Protein C-terminal S-farnesyl-L-cysteine methyl ester (R04496, EC 2.1.1.100). Catalysed by protein-S-isoprenylcysteine O-methyltransferase: ICMT (129497137).
Farnesylcysteine => 2-trans,6-trans-Farnesal. Farnesylcysteine + Oxygen + H2O <=> 2-trans,6-trans-Farnesal + L-Cysteine + Hydrogen peroxide (R09562, EC 1.8.3.5, 1.8.3.6). Catalysed by prenylcysteine oxidase / farnesylcysteine lyase: PCYOX1 (129511433).

[Compounds on the reference map, across all species]
Pyruvate; Acetyl-CoA; D-Glyceraldehyde 3-phosphate; Isopentenyl diphosphate; Dimethylallyl diphosphate; Acetoacetyl-CoA; Geranyl diphosphate; Geranylgeranyl diphosphate; (S)-3-Hydroxy-3-methylglutaryl-CoA; (R)-Mevalonate; trans,trans-Farnesyl diphosphate; (R)-5-Phosphomevalonate; (2E,6E)-Farnesol; (R)-5-Diphosphomevalonate; all-trans-Hexaprenyl diphosphate; cis-1,4-Polyisoprene; 2-trans,6-trans-Farnesal; all-trans-Nonaprenyl diphosphate; all-trans-Octaprenyl diphosphate; all-trans-Heptaprenyl diphosphate; Protein C-terminal S-farnesyl-L-cysteine; di-trans,poly-cis-Undecaprenyl diphosphate; Protein C-terminal S-farnesyl-L-cysteine methyl ester; Phytyl diphosphate; ditrans,polycis-Polyprenyl diphosphate; Polyprenol; 2-C-Methyl-D-erythritol 4-phosphate; 4-(Cytidine 5'-diphospho)-2-C-methyl-D-erythritol; 2-Phospho-4-(cytidine 5'-diphospho)-2-C-methyl-D-erythritol; 1-Deoxy-D-xylulose 5-phosphate; 2-C-Methyl-D-erythritol 2,4-cyclodiphosphate; 1-Hydroxy-2-methyl-2-butenyl 4-diphosphate; Isoprene; 2-cis,6-trans-Farnesyl diphosphate; all-trans-Decaprenyl diphosphate; trans,octacis-Decaprenyl diphosphate; Farnesylcysteine; 2-cis,6-cis-Farnesyl diphosphate; tritrans,heptacis-Undecaprenyl diphosphate; trans,polycis-Polyprenyl diphosphate; S-Farnesyl protein; trans,trans-Farnesyl phosphate; Isopentenyl phosphate; (R)-Mevalonate 3-phosphate; (R)-Mevalonate 3,5-bisphosphate; trans-Anhydromevalonate 5-phosphate

[Modules complete in this genome]
C10-C20 isoprenoid biosynthesis, non-plant eukaryotes (M00367)
C5 isoprenoid biosynthesis, mevalonate pathway (M00095)

[Related pathways]
Glycolysis / Gluconeogenesis; Steroid biosynthesis; Ubiquinone and other terpenoid-quinone biosynthesis; Cysteine and methionine metabolism; N-Glycan biosynthesis
